FAD biosynthesis in Amycolatopsis bartoniae

Class: Cofactor biosynthesis. Proteins placed by automatic annotation (unreviewed entries).

Sub-pathway: FAD from FMN
Step 1 of 1: FAD synthase (EC 2.7.7.2); riboflavin kinase (EC 2.7.1.26). Genes: GCM10017566_58030 (A0A8H9IY54)
  FMN + ATP + H(+) = FAD + diphosphate [RHEA:17237]
  riboflavin + ATP = FMN + ADP + H(+) [RHEA:14357]
